Tetrahydrofolate interconversion in Glutamicibacter soli

Class: One-carbon metabolism. Proteins placed by automatic annotation (unreviewed entries).

Member: formate--tetrahydrofolate ligase (EC 6.3.4.3). Genes: fhs (C1H84_08715, A0A365YIQ0)
  (6S)-5,6,7,8-tetrahydrofolate + formate + ATP = (6R)-10-formyltetrahydrofolate + ADP + phosphate [RHEA:20221]
Member: methenyltetrahydrofolate cyclohydrolase (EC 3.5.4.9); methylenetetrahydrofolate dehydrogenase (NADP(+)) (EC 1.5.1.5). Genes: folD (C1H84_05840, A0A365YJR4)
  (6R)-5,10-methenyltetrahydrofolate + H2O = (6R)-10-formyltetrahydrofolate + H(+) [RHEA:23700]
  (6R)-5,10-methylene-5,6,7,8-tetrahydrofolate + NADP(+) = (6R)-5,10-methenyltetrahydrofolate + NADPH [RHEA:22812]
